A KEGG organism pathway
Organism: Azospirillum sp. TSH100 (Prokaryotes > Bacteria > Alphaproteobacteria > Azospirillum)
Genes are placed on KEGG's reference pathway by orthology. The organism may not use every step.

Reactions
3-Hydroxy-3-(4-methylpent-3-en-1-yl)glutaryl-CoA => 7-Methyl-3-oxo-6-octenoyl-CoA. 3-Hydroxy-3-(4-methylpent-3-en-1-yl)glutaryl-CoA <=> 7-Methyl-3-oxo-6-octenoyl-CoA + Acetate (R08090, EC 4.1.3.4). Catalysed by hydroxymethylglutaryl-CoA lyase: E6C72_14275, E6C72_15925.
7-Methyl-3-oxo-6-octenoyl-CoA => 5-Methylhex-4-enoyl-CoA. 7-Methyl-3-oxo-6-octenoyl-CoA + CoA <=> 5-Methylhex-4-enoyl-CoA + Acetyl-CoA (R08091, EC 2.3.1.16). Catalysed by acetyl-CoA acyltransferase: E6C72_19575.
(2E)-5-Methylhexa-2,4-dienoyl-CoA => 3-Hydroxy-5-methylhex-4-enoyl-CoA. (2E)-5-Methylhexa-2,4-dienoyl-CoA + H2O <=> 3-Hydroxy-5-methylhex-4-enoyl-CoA (R08093, EC 4.2.1.17). Catalysed by enoyl-CoA hydratase: E6C72_05295.
5-Methyl-3-oxo-4-hexenoyl-CoA => 3-Methylcrotonyl-CoA. 5-Methyl-3-oxo-4-hexenoyl-CoA + CoA <=> 3-Methylcrotonyl-CoA + Acetyl-CoA (R08095, EC 2.3.1.16). Catalysed by acetyl-CoA acyltransferase: E6C72_19575.
cis-2-Methyl-5-isopropylhexa-2,5-dienoyl-CoA => 3-Hydroxy-2,6-dimethyl-5-methylene-heptanoyl-CoA. cis-2-Methyl-5-isopropylhexa-2,5-dienoyl-CoA + H2O <=> 3-Hydroxy-2,6-dimethyl-5-methylene-heptanoyl-CoA (R06411, EC 4.2.1.17). Catalysed by enoyl-CoA hydratase: E6C72_05295.
trans-2-Methyl-5-isopropylhexa-2,5-dienoyl-CoA => 3-Hydroxy-2,6-dimethyl-5-methylene-heptanoyl-CoA. trans-2-Methyl-5-isopropylhexa-2,5-dienoyl-CoA + H2O <=> 3-Hydroxy-2,6-dimethyl-5-methylene-heptanoyl-CoA (R06412, EC 4.2.1.17). Catalysed by enoyl-CoA hydratase: E6C72_05295.

The pathway described above: Pinene, camphor and geraniol degradation - Azospirillum sp. TSH100
KEGG pathway azs00907
Class: Metabolism > Metabolism of terpenoids and polyketides
